# WALNUT_00014765 targets

Organism: Juglans regia
Source: PlantRegMap
Method: promoter scan with the factor's binding motif, no further support

Genes with the motif in their promoter (86):
WALNUT_00019205, WALNUT_00012667, WALNUT_00023921, WALNUT_00024677, WALNUT_00002368, WALNUT_00002571, WALNUT_00018019, WALNUT_00023280, WALNUT_00025682, WALNUT_00024672, WALNUT_00015300, WALNUT_00002959, WALNUT_00001107, WALNUT_00000814, WALNUT_00000599, WALNUT_00021505, WALNUT_00023480, WALNUT_00004303, WALNUT_00002684, WALNUT_00008913, WALNUT_00014625, WALNUT_00017455, WALNUT_00018712, WALNUT_00010735, WALNUT_00024069,
WALNUT_00022062, WALNUT_00021286, WALNUT_00015524, WALNUT_00012967, WALNUT_00014160, WALNUT_00022368, WALNUT_00021099, WALNUT_00006985, WALNUT_00024839, WALNUT_00000902, WALNUT_00026290, WALNUT_00026804, WALNUT_00029647, WALNUT_00009252, WALNUT_00003825, WALNUT_00009941, WALNUT_00028602, WALNUT_00001784, WALNUT_00014392, WALNUT_00025860, WALNUT_00022617, WALNUT_00025258, WALNUT_00012923, WALNUT_00030096, WALNUT_00014496,
WALNUT_00008625, WALNUT_00007537, WALNUT_00018718, WALNUT_00029435, WALNUT_00026359, WALNUT_00014106, WALNUT_00008726, WALNUT_00015370, WALNUT_00023724, WALNUT_00008067, WALNUT_00022494, WALNUT_00004369, WALNUT_00016263, WALNUT_00025274, WALNUT_00007035, WALNUT_00002184, WALNUT_00026258, WALNUT_00012303, WALNUT_00014323, WALNUT_00026959, WALNUT_00011261, WALNUT_00006872, WALNUT_00021353, WALNUT_00013295, WALNUT_00005409,
WALNUT_00030287, WALNUT_00026591, WALNUT_00013560, WALNUT_00030756, WALNUT_00002687, WALNUT_00002999, WALNUT_00020347, WALNUT_00019416, WALNUT_00026271, WALNUT_00015644, WALNUT_00030715
